Cellular respiration > glycolysis > cytosolic glycolysis > glyceraldehyde 3-phosphate dehydrogenase activities > NADP-dependent glyceraldehyde 3-phosphate dehydrogenase
Oropetium thomaeum, MapMan bin assignment (PLAZA 5.0)

Identifier: 2.1.1.4.2
Parent bin: Cellular respiration > glycolysis > cytosolic glycolysis > glyceraldehyde 3-phosphate dehydrogenase activities

Genes assigned to this bin (1):
- Ot_Chr9_g02217
